Central carbon metabolism in cancer - Balaenoptera musculus (blue whale)
KEGG pathway bmus05230
Organism: Balaenoptera musculus (blue whale) (Eukaryotes > Animals > Mammals > Artiodactyla)
Derived from the reference map by orthology, which does not show that the pathway is active here.
Class: Human Diseases > Cancer: overview

Malignant transformation of cells requires specific adaptations of cellular metabolism to support growth and survival. In the early twentieth century, Otto Warburg established that there are fundamental differences in the central metabolic pathways operating in malignant tissue. He showed that cancer cells consume a large amount of glucose, maintain high rate of glycolysis and convert a majority of glucose into lactic acid even under normal oxygen concentrations (Warburg's Effects). More recently, it has been recognized that the 'Warburg effect' encompasses a similarly increased utilization of glutamine. From the intermediate molecules provided by enhanced glycolysis and glutaminolysis, cancer cells synthesize most of the macromolecules required for the duplication of their biomass and genome. These cancer-specific alterations represent a major consequence of genetic mutations and the ensuing changes of signalling pathways in cancer cells. Three transcription factors, c-MYC, HIF-1 and p53, are key regulators and coordinate regulation of cancer metabolism in different ways, and many other oncogenes and tumor suppressor genes cluster along the signaling pathways that regulate c-MYC, HIF-1 and p53.

## Interactions and regulation (reference wiring, genes placed by orthology)
* TP53 indirectly activates SCO2.
* SIRT6 inhibits MYC and HIF1A.
* KIT group (KIT, MET, RET, EGFR, ERBB2, NTRK1, NTRK3, PDGFRA, PDGFRB, FGFR1, FGFR2, FGFR3, FLT3) indirectly activates HRAS group (HRAS, KRAS, NRAS, 118892044 [HRAS]).
* HRAS group activates RAF1.
* RAF1 activates MAP2K1/MAP2K2 by phosphorylation.
* MAP2K1/MAP2K2 activates MAPK3/MAPK1 by phosphorylation.
* MAPK3/MAPK1 activates MYC by phosphorylation.
* MYC induces expression of GLS/GLS2, SLC1A5, SLC2A2, SLC2A1, HK1 group (HK1, HKDC1, HK3, HK2), PGAM1/PGAM2, PKM and LDHA group (LDHA, LDHB, LDHAL6B, 118885146 [LDH], 118888033 [LDH], 118900167 [LDH]).
* TP53 has lost its interaction with SCO2.
* TP53 has lost its interaction with G6PD and SLC2A1/SLC2A2.
* SIRT6 has lost its interaction with MYC and HIF1A.
* HIF1A induces expression of SLC2A1, HK1 group, PGAM1/PGAM2, LDHA group, PKM, PFKP/PFKL/PFKM and PDK1.
* EGFR indirectly activates PIK3CD group (PIK3CD, PIK3CA, PIK3CB, PIK3R1, PIK3R2, 118901944 [PIK3R1_2_3]).
* PIK3CD group indirectly activates AKT2/AKT1/AKT3.
* AKT2/AKT1/AKT3 indirectly activates MTOR.
* MTOR indirectly activates HIF1A and SLC7A5.
* ERBB2 indirectly activates PIK3CD group.
* MET indirectly activates PIK3CD group.
* TP53 has lost its interaction with TIGAR and PTEN.
* PDK1 inhibits PDHA1/PDHA2/PDHB.

## Genes
* 118885146: LOW QUALITY PROTEIN: L-lactate dehydrogenase A chain-like [K00016; EC 1.1.1.27]
* 118888033: L-lactate dehydrogenase B chain-like [K00016; EC 1.1.1.27]
* LDHA (118899114): L-lactate dehydrogenase A chain [K00016; EC 1.1.1.27]
* 118900167: L-lactate dehydrogenase C chain isoform X1 [K00016; EC 1.1.1.27]
* LDHB (118902218): L-lactate dehydrogenase B chain [K00016; EC 1.1.1.27]
* LDHAL6B (118905396): L-lactate dehydrogenase A-like 6B isoform X1 [K00016; EC 1.1.1.27]
* IDH2 (118891273): isocitrate dehydrogenase [NADP], mitochondrial isoform X1 [K00031; EC 1.1.1.42]
* IDH1 (118897941): isocitrate dehydrogenase [NADP] cytoplasmic [K00031; EC 1.1.1.42]
* G6PD (118889044): glucose-6-phosphate 1-dehydrogenase isoform X1 [K00036; EC 1.1.1.49, 1.1.1.363]
* PDHA1 (118888539): pyruvate dehydrogenase E1 component subunit alpha, somatic form, mitochondrial [K00161; EC 1.2.4.1]
* PDHA2 (118896075): LOW QUALITY PROTEIN: pyruvate dehydrogenase E1 component subunit alpha, testis-specific form, mitochondrial [K00161; EC 1.2.4.1]
* PDHB (118904478): pyruvate dehydrogenase E1 component subunit beta, mitochondrial [K00162; EC 1.2.4.1]
* HK1 (118882499): hexokinase-1 isoform X1 [K00844; EC 2.7.1.1]
* HKDC1 (118883066): hexokinase HKDC1 isoform X1 [K00844; EC 2.7.1.1]
* HK3 (118893622): hexokinase [K00844; EC 2.7.1.1]
* HK2 (118906046): hexokinase-2 isoform X1 [K00844; EC 2.7.1.1]
* PFKP (118889002): ATP-dependent 6-phosphofructokinase, platelet type [K00850; EC 2.7.1.11]
* PFKL (118894644): ATP-dependent 6-phosphofructokinase, liver type isoform X1 [K00850; EC 2.7.1.11]
* PFKM (118901792): ATP-dependent 6-phosphofructokinase, muscle type [K00850; EC 2.7.1.11]
* PKM (118888283): pyruvate kinase PKM isoform X1 [K00873; EC 2.7.1.40]
* PIK3CD (118892181): phosphatidylinositol 4,5-bisphosphate 3-kinase catalytic subunit delta isoform isoform X1 [K00922; EC 2.7.1.153]
* PIK3CA (118894592): LOW QUALITY PROTEIN: phosphatidylinositol 4,5-bisphosphate 3-kinase catalytic subunit alpha isoform [K00922; EC 2.7.1.153]
* PIK3CB (118894671): phosphatidylinositol 4,5-bisphosphate 3-kinase catalytic subunit beta isoform isoform X1 [K00922; EC 2.7.1.153]
* PTEN (118882296): phosphatidylinositol 3,4,5-trisphosphate 3-phosphatase and dual-specificity protein phosphatase PTEN isoform X1 [K01110; EC 3.1.3.16, 3.1.3.48, 3.1.3.67]
* GLS (118898356): glutaminase kidney isoform, mitochondrial isoform X1 [K01425; EC 3.5.1.2]
* GLS2 (118901672): glutaminase liver isoform, mitochondrial isoform X1 [K01425; EC 3.5.1.2]
* PGAM1 (118882603): phosphoglycerate mutase 1 [K01834; EC 5.4.2.11]
* PGAM2 (118900711): phosphoglycerate mutase 2 [K01834; EC 5.4.2.11]
* PIK3R1 (118891709): phosphatidylinositol 3-kinase regulatory subunit alpha isoform X1 [K02649]
* PIK3R2 (118892996): phosphatidylinositol 3-kinase regulatory subunit beta isoform X1 [K02649]
* 118901944: phosphatidylinositol 3-kinase regulatory subunit gamma [K02649]
* 118892044: GTPase HRas-like [K02833]
* HRAS (118899209): GTPase HRas isoform X1 [K02833]
* NTRK1 (118886471): high affinity nerve growth factor receptor [K03176; EC 2.7.10.1]
* EGFR (118900495): epidermal growth factor receptor isoform X1 [K04361; EC 2.7.10.1]
* FGFR1 (118887767): fibroblast growth factor receptor 1 isoform X1 [K04362; EC 2.7.10.1]
* PDGFRA (118895166): platelet-derived growth factor receptor alpha [K04363; EC 2.7.10.1]
* RAF1 (118904127): RAF proto-oncogene serine/threonine-protein kinase isoform X1 [K04366; EC 2.7.11.1]
* MAP2K1 (118891063): dual specificity mitogen-activated protein kinase kinase 1 [K04368; EC 2.7.12.2]
* MAP2K2 (118892655): dual specificity mitogen-activated protein kinase kinase 2 isoform X1 [K04369; EC 2.7.12.2]
* MAPK3 (118880663): mitogen-activated protein kinase 3 isoform X1 [K04371; EC 2.7.11.24]
* MAPK1 (118906690): mitogen-activated protein kinase 1 [K04371; EC 2.7.11.24]
* MYC (118883580): myc proto-oncogene protein isoform X1 [K04377]
* TP53 (118886638): cellular tumor antigen p53 [K04451]
* AKT2 (118884787): RAC-beta serine/threonine-protein kinase isoform X1 [K04456; EC 2.7.11.1]
* AKT1 (118890216): RAC-alpha serine/threonine-protein kinase isoform X1 [K04456; EC 2.7.11.1]
* AKT3 (118900614): RAC-gamma serine/threonine-protein kinase isoform X1 [K04456; EC 2.7.11.1]
* ERBB2 (118886253): receptor tyrosine-protein kinase erbB-2 isoform X1 [K05083; EC 2.7.10.1]
* PDGFRB (118892250): platelet-derived growth factor receptor beta isoform X1 [K05089; EC 2.7.10.1]
* KIT (118895794): mast/stem cell growth factor receptor Kit isoform X1 [K05091; EC 2.7.10.1]
* FLT3 (118884201): receptor-type tyrosine-protein kinase FLT3 isoform X1 [K05092; EC 2.7.10.1]
* FGFR2 (118882534): fibroblast growth factor receptor 2 isoform X1 [K05093; EC 2.7.10.1]
* FGFR3 (118895440): fibroblast growth factor receptor 3 isoform X1 [K05094; EC 2.7.10.1]
* MET (118900502): hepatocyte growth factor receptor isoform X1 [K05099; EC 2.7.10.1]
* NTRK3 (118890764): NT-3 growth factor receptor isoform X1 [K05101; EC 2.7.10.1]
* RET (118883052): proto-oncogene tyrosine-protein kinase receptor Ret [K05126; EC 2.7.10.1]
* SLC1A5 (118885431): solute carrier family 1 (neutral amino acid transporter), member 5 [K05616]
* MTOR (118889583): LOW QUALITY PROTEIN: serine/threonine-protein kinase mTOR [K07203; EC 2.7.11.1]
* SLC2A1 (118902459): solute carrier family 2, facilitated glucose transporter member 1 [K07299]
* SLC2A2 (118894611): MFS transporter, SP family, solute carrier family 2 (facilitated glucose transporter), member 2 [K07593]
* KRAS (118901791): GTPase KRas isoform X1 [K07827]
* NRAS (118893681): GTPase NRas [K07828]
* SLC16A3 (118887297): MFS transporter, MCT family, solute carrier family 16 (monocarboxylic acid transporters), member 3 [K08180]
* HIF1A (118890944): hypoxia-inducible factor 1 alpha [K08268]
* SIRT3 (118900219): NAD-dependent protein deacetylase sirtuin-3, mitochondrial isoform X1 [K11413; EC 2.3.1.286]
* SIRT6 (118893427): NAD-dependent protein deacetylase sirtuin-6 isoform X1 [K11416; EC 2.3.1.286]
* PDK1 (118898279): pyruvate dehydrogenase (acetyl-transferring) kinase isozyme 1, mitochondrial isoform X1 [K12077; EC 2.7.11.2]
* GCK (118901272): hexokinase-4 isoform X1 [K12407; EC 2.7.1.2]
* SLC7A5 (118885272): solute carrier family 7 (L-type amino acid transporter), member 5 [K13780]
* TIGAR (118902584): fructose-2,6-bisphosphatase TIGAR isoform X1 [K14634; EC 3.1.3.46]
* SCO2 (118902101): protein SCO2 [K23755]
